Organism: Lactuca sativa
Source: MapMan bin assignment (PLAZA 5.0)

Genes assigned to this bin (6):
Lsat_1_v5_gn_7_83260 Lsat_1_v5_gn_9_114121 Lsat_1_v5_gn_9_114141 Lsat_1_v5_gn_9_114321 Lsat_1_v5_gn_9_114341 Lsat_1_v5_gn_9_114421

MapMan bin: Solute transport > carrier-mediated transport > MFS superfamily > organic anion transporter (OATP)
Identifier: 24.2.2.12
Parent bin: Solute transport > carrier-mediated transport > MFS superfamily
